One subsystem of EMBL GEMs Amycolatopsis mediterranei U32, a genome-scale metabolic model of Amycolatopsis mediterranei U32: 3 reactions and 4 genes.
The model file names no subsystems; reactions are grouped by the subsystem or pathway that their identifiers have in BiGG, VMH, KEGG or MetaCyc, so a group may be only a fragment of its pathway.

- H+ [periplasm] + 3 Hydroxyphenylacetic acid [periplasm] → H+ [cytosol] + 3 Hydroxyphenylacetic acid [cytosol]. HPA permease, encoded by YP_003765241.1 or YP_003769395.1.
- H+ + NADH + O2 + 3 Hydroxyphenylacetic acid → H2O + NAD+ + 3-4-Dihydroxyphenylacetate in the cytosol. HPA monooxygenase (EC 1.14.14.9), no gene assigned.
- Phenylacetic acid [extracellular space] ⇌ Phenylacetic acid [periplasm]. Phenylacetic acid transport via outer membrane porin, encoded by YP_003766075.1 or YP_003771379.1.

Subsystem: Aromatic Acid Breakdown